MapMan bin: Protein modification > glycosylation > N-linked glycosylation > complex N-glycan maturation > N-acetylglucosaminyltransferase (GnT-II)
Species: Vanilla planifolia
Database: MapMan bin assignment (PLAZA 5.0)
Identifier: 18.1.1.6.6
Parent bin: Protein modification > glycosylation > N-linked glycosylation > complex N-glycan maturation

Genes assigned to this bin (1):
- HPP92_001839
